EMBL GEMs Dickeya paradisiaca NCPPB 2511: Transport, Inner Membrane (part 1 of 2)
Organism: Dickeya paradisiaca NCPPB 2511
250 reactions and 195 genes.
The model file names no subsystems; reactions are grouped by the subsystem or pathway that their identifiers have in BiGG, VMH, KEGG or MetaCyc, so a group may be only a fragment of its pathway.

1. (R)-Propane-1,2-diol facilitated transport (periplasm) (12PPDRtpp)
   (R)-Propane-1,2-diol [periplasm] ⇌ (R)-Propane-1,2-diol [cytosol]

2. (S)-Propane-1,2-diol facilitated transport (periplasm) (12PPDStpp)
   (S)-Propane-1,2-diol [periplasm] ⇌ (S)-Propane-1,2-diol [cytosol]

3. 2-Acyl-sn-glycero-3-phosphatidate (n-C12:0) transporter via facilitated diffusion (periplasm) (2AGPA120tipp)
   2-dodecanoyl-sn-glycerol 3-phosphate [periplasm] → 2-dodecanoyl-sn-glycerol 3-phosphate [cytosol]

4. 2-Acyl-sn-glycero-3-phosphatidate (n-C14:0) transporter via facilitated diffusion (periplasm) (2AGPA140tipp)
   2-tetradecanoyl-sn-glycerol 3-phosphate [periplasm] → 2-tetradecanoyl-sn-glycerol 3-phosphate [cytosol]

5. 2-Acyl-sn-glycero-3-phosphatidate (n-C14:1) transporter via facilitated diffusion (periplasm) (2AGPA141tipp)
   2-tetradec-7-enoyl-sn-glycerol 3-phosphate [periplasm] → 2-tetradec-7-enoyl-sn-glycerol 3-phosphate [cytosol]

6. 2-Acyl-sn-glycero-3-phosphatidate (n-C16:0) transporter via facilitated diffusion (periplasm) (2AGPA160tipp)
   2-hexadecanoyl-sn-glycerol 3-phosphate [periplasm] → 2-hexadecanoyl-sn-glycerol 3-phosphate [cytosol]

7. 2-Acyl-sn-glycero-3-phosphatidate (n-C16:1) transporter via facilitated diffusion (periplasm) (2AGPA161tipp)
   2-hexadec-9-enoyl-sn-glycerol 3-phosphate [periplasm] → 2-hexadec-9-enoyl-sn-glycerol 3-phosphate [cytosol]

8. 2-Acyl-sn-glycero-3-phosphatidate (n-C18:0) transporter via facilitated diffusion (periplasm) (2AGPA180tipp)
   2-octadecanoyl-sn-glycerol 3-phosphate [periplasm] → 2-octadecanoyl-sn-glycerol 3-phosphate [cytosol]

9. 2-Acyl-sn-glycero-3-phosphatidate (n-C18:1) transporter via facilitated diffusion (periplasm) (2AGPA181tipp)
   2-octadec-11-enoyl-sn-glycerol 3-phosphate [periplasm] → 2-octadec-11-enoyl-sn-glycerol 3-phosphate [cytosol]

10. 2-Acyl-sn-glycero-3-phosphoethanolamine (n-C12:0) transporter via facilitated diffusion (periplasm) (2AGPE120tipp)
   2-Acyl-sn-glycero-3-phosphoethanolamine (n-C12:0) [periplasm] → 2-Acyl-sn-glycero-3-phosphoethanolamine (n-C12:0) [cytosol]

11. 2-Acyl-sn-glycero-3-phosphoethanolamine (n-C14:0) transporter via facilitated diffusion (periplasm) (2AGPE140tipp)
   2-Acyl-sn-glycero-3-phosphoethanolamine (n-C14:0) [periplasm] → 2-Acyl-sn-glycero-3-phosphoethanolamine (n-C14:0) [cytosol]

12. 2-Acyl-sn-glycero-3-phosphoethanolamine (n-C14:1) transporter via facilitated diffusion (periplasm) (2AGPE141tipp)
   2-Acyl-sn-glycero-3-phosphoethanolamine (n-C14:1) [periplasm] → 2-Acyl-sn-glycero-3-phosphoethanolamine (n-C14:1) [cytosol]

13. 2-Acyl-sn-glycero-3-phosphoethanolamine (n-C16:0) transporter via facilitated diffusion (periplasm) (2AGPE160tipp)
   2-Acyl-sn-glycero-3-phosphoethanolamine (n-C16:0) [periplasm] → 2-Acyl-sn-glycero-3-phosphoethanolamine (n-C16:0) [cytosol]

14. 2-Acyl-sn-glycero-3-phosphoethanolamine (n-C16:1) transporter via facilitated diffusion (periplasm) (2AGPE161tipp)
   2-Acyl-sn-glycero-3-phosphoethanolamine (n-C16:1) [periplasm] → 2-Acyl-sn-glycero-3-phosphoethanolamine (n-C16:1) [cytosol]

15. 2-Acyl-sn-glycero-3-phosphoethanolamine (n-C18:0) transporter via facilitated diffusion (periplasm) (2AGPE180tipp)
   2-Acyl-sn-glycero-3-phosphoethanolamine (n-C18:0) [periplasm] → 2-Acyl-sn-glycero-3-phosphoethanolamine (n-C18:0) [cytosol]

16. 2-Acyl-sn-glycero-3-phosphoethanolamine (n-C18:1) transporter via facilitated diffusion (periplasm) (2AGPE181tipp)
   2-Acyl-sn-glycero-3-phosphoethanolamine (n-C18:1) [periplasm] → 2-Acyl-sn-glycero-3-phosphoethanolamine (n-C18:1) [cytosol]

17. 2-Acyl-sn-glycero-3-phosphoglycerol (n-C12:0) transporter via facilitated diffusion (periplasm) (2AGPG120tipp)
   2-Acyl-sn-glycero-3-phosphoglycerol (n-C12:0) [periplasm] → 2-Acyl-sn-glycero-3-phosphoglycerol (n-C12:0) [cytosol]

18. 2-Acyl-sn-glycero-3-phosphoglycerol (n-C14:0) transporter via facilitated diffusion (periplasm) (2AGPG140tipp)
   2-Acyl-sn-glycero-3-phosphoglycerol (n-C14:0) [periplasm] → 2-Acyl-sn-glycero-3-phosphoglycerol (n-C14:0) [cytosol]

19. 2-Acyl-sn-glycero-3-phosphoglycerol (n-C14:1) transporter via facilitated diffusion (periplasm) (2AGPG141tipp)
   2-Acyl-sn-glycero-3-phosphoglycerol (n-C14:1) [periplasm] → 2-Acyl-sn-glycero-3-phosphoglycerol (n-C14:1) [cytosol]

20. 2-Acyl-sn-glycero-3-phosphoglycerol (n-C16:0) transporter via facilitated diffusion (periplasm) (2AGPG160tipp)
   2-Acyl-sn-glycero-3-phosphoglycerol (n-C16:0) [periplasm] → 2-Acyl-sn-glycero-3-phosphoglycerol (n-C16:0) [cytosol]

21. 2-Acyl-sn-glycero-3-phosphoglycerol (n-C16:1) transporter via facilitated diffusion (periplasm) (2AGPG161tipp)
   2-Acyl-sn-glycero-3-phosphoglycerol (n-C16:1) [periplasm] → 2-Acyl-sn-glycero-3-phosphoglycerol (n-C16:1) [cytosol]

22. 2-Acyl-sn-glycero-3-phosphoglycerol (n-C18:0) transporter via facilitated diffusion (periplasm) (2AGPG180tipp)
   2-Acyl-sn-glycero-3-phosphoglycerol (n-C18:0) [periplasm] → 2-Acyl-sn-glycero-3-phosphoglycerol (n-C18:0) [cytosol]

23. 2-Acyl-sn-glycero-3-phosphoglycerol (n-C18:1) transporter via facilitated diffusion (periplasm) (2AGPG181tipp)
   2-Acyl-sn-glycero-3-phosphoglycerol (n-C18:1) [periplasm] → 2-Acyl-sn-glycero-3-phosphoglycerol (n-C18:1) [cytosol]

24. 2DHGLCNkt tpp (2DHGLCNkt_tpp)
   H+ [periplasm] + 2-Dehydro-D-gluconate [periplasm] → H+ [cytosol] + 2-Dehydro-D-gluconate [cytosol]

25. D Glycerate 2 phosphate phosphate antiporter periplasm (2PGt6pp)
   Phosphate [cytosol] + D-Glycerate 2-phosphate [periplasm] → D-Glycerate 2-phosphate [cytosol] + Phosphate [periplasm]

26. 3-hydroxypropionate transport via proton symport (periplasm) (3HPPtpp)
   3-Hydroxypropanoate [cytosol] + H+ [cytosol] → 3-Hydroxypropanoate [periplasm] + H+ [periplasm]

27. 3OXOADPt LPAREN pp RPAREN (3OXOADPt_pp)
   H+ [periplasm] + 3-Oxoadipate [periplasm] ⇌ H+ [cytosol] + 3-Oxoadipate [cytosol]

28. 3 Phospho D glycerate phosphate antiporter periplasm (3PGt6pp)
   Phosphate [cytosol] + 3-Phospho-D-glycerate [periplasm] → 3-Phospho-D-glycerate [cytosol] + Phosphate [periplasm]

29. 4 hydroxyphenylacetate transport in via proton symport periplasm (4HOXPACt2pp)
   H+ [periplasm] + 4-Hydroxyphenylacetate [periplasm] → H+ [cytosol] + 4-Hydroxyphenylacetate [cytosol]
   Genes: WP_012765020.1 or WP_015855260.1

30. 4-hydroxy-L-threonine transport (4HTHRtrpp)
   H+ [periplasm] + 4-Hydroxy-L-threonine [periplasm] ⇌ 4-Hydroxy-L-threonine [cytosol] + H+ [cytosol]

31. 5-Dehydro-D-gluconate transport via proton symport, reversible (periplasm) (5DGLCNt2rpp)
   5-Dehydro-D-gluconate [periplasm] + H+ [periplasm] ⇌ 5-Dehydro-D-gluconate [cytosol] + H+ [cytosol]
   Genes: WP_012763863.1

32. Acetaldehyde reversible transport (periplasm) (ACALDtpp)
   Acetaldehyde [periplasm] ⇌ Acetaldehyde [cytosol]
   Genes: none (spontaneous)

33. N-Acetyl-D-glucosamine transport via PEP:Pyr PTS  (periplasm) (ACGAptspp)
   Phosphoenolpyruvate [cytosol] + N-Acetyl-D-glucosamine [periplasm] → N-Acetyl-D-glucosamine 6-phosphate [cytosol] + Pyruvate [cytosol]
   Genes: (WP_012764737.1 and WP_015854855.1) or (WP_012765211.1 and WP_015854855.1 and WP_015854857.1) or (WP_012765211.1 and WP_015854855.1 and WP_015854856.1 and WP_015854857.1)

34. Pyruvate reversible transport via proton symport (periplasm) (PYRt2rpp)
   H+ [periplasm] + Pyruvate [periplasm] ⇌ H+ [cytosol] + Pyruvate [cytosol]

35. N-acetyl-D-mannosamine transport via PTS  (periplasm) (ACMANAptspp)
   Phosphoenolpyruvate [cytosol] + N-Acetyl-D-mannosamine [periplasm] → N-Acetyl-D-mannosamine 6-phosphate [cytosol] + Pyruvate [cytosol]
   Genes: (WP_015853721.1 and WP_015853722.1 and WP_015854855.1 and WP_023638305.1) or (WP_015853721.1 and WP_015853722.1 and WP_015854855.1 and WP_015854856.1 and WP_023638305.1)

36. Cisaconitate transport periplasm (ACONCtupp)
   Cis-Aconitate [periplasm] → Cis-Aconitate [cytosol]

37. O-Acetyl-L-serine export via facilitated transport (ACSERtpp)
   O-Acetyl-L-serine [cytosol] → O-Acetyl-L-serine [periplasm]
   Genes: WP_012764011.1 or WP_015855543.1

38. Acetate reversible transport via proton symport (periplasm) (ACt2rpp)
   Acetate [periplasm] + H+ [periplasm] ⇌ Acetate [cytosol] + H+ [cytosol]
   Genes: WP_012764884.1

39. Na+/Acetate symport (periplasm) (ACt4pp)
   Acetate [periplasm] + Sodium [periplasm] ⇌ Acetate [cytosol] + Sodium [cytosol]
   Genes: WP_015854924.1

40. Adenine transport via proton symport (reversible) (periplasm) (ADEt2rpp)
   Adenine [periplasm] + H+ [periplasm] ⇌ Adenine [cytosol] + H+ [cytosol]
   Genes: WP_015855234.1 or WP_015855598.1 or WP_015855651.1

41. Adenosine transport in via proton symport (periplasm) (ADNt2pp)
   Adenosine [periplasm] + H+ [periplasm] ⇌ Adenosine [cytosol] + H+ [cytosol]
   Genes: WP_015854383.1

42. 2-oxoglutarate reversible transport via symport (periplasm) (AKGt2rpp)
   2-Oxoglutarate [periplasm] + H+ [periplasm] ⇌ 2-Oxoglutarate [cytosol] + H+ [cytosol]
   Genes: WP_012764509.1

43. L-alanine transport via ABC system (periplasm) (ALAabcpp)
   ATP [cytosol] + H2O [cytosol] + L-Alanine [periplasm] → ADP [cytosol] + L-Alanine [cytosol] + H+ [cytosol] + Phosphate [cytosol]
   Genes: (WP_012764437.1 and WP_015855513.1 and WP_015855514.1 and WP_015855515.1 and WP_015855517.1) or (WP_015855513.1 and WP_015855514.1 and WP_015855515.1 and WP_015855516.1 and WP_015855517.1)

44. D-alanyl-D-alanine (DalaDala) transport via ABC system (periplasm) (ALAALAabcpp)
   ATP [cytosol] + H2O [cytosol] + D-Alanyl-D-alanine [periplasm] → ADP [cytosol] + D-Alanyl-D-alanine [cytosol] + H+ [cytosol] + Phosphate [cytosol]
   Genes: (WP_012763777.1 and WP_012763778.1 and WP_012763779.1 and WP_012763781.1 and WP_015855161.1) or (WP_012763777.1 and WP_012763778.1 and WP_012763779.1 and WP_015855161.1 and WP_026595244.1) or (WP_012763778.1 and WP_012763779.1 and WP_012763780.1 and WP_012763781.1 and WP_012763903.1) or (WP_012763778.1 and WP_012763779.1 and WP_012763781.1 and WP_012763903.1 and WP_015855161.1) or (WP_012763778.1 and WP_012763779.1 and WP_012763903.1 and WP_015855161.1 and WP_026595244.1) or (WP_015855548.1 and WP_015855549.1 and WP_015855550.1 and WP_015855551.1 and WP_015855552.1)

45. L-alanine transport in via proton symport (periplasm) (ALAt2pp)
   L-Alanine [periplasm] + H+ [periplasm] → L-Alanine [cytosol] + H+ [cytosol]
   Genes: WP_012763853.1 or WP_012765066.1

46. Allantoin transport in via proton symport (periplasm) (ALLTNt2rpp)
   Allantoin [periplasm] + H+ [periplasm] ⇌ Allantoin [cytosol] + H+ [cytosol]
   Genes: WP_012764524.1

47. Arbutin transport via PEP:Pyr PTS (periplasm) (ARBTptspp)
   Phosphoenolpyruvate [cytosol] + Arbutin [periplasm] → Arbutin 6-phosphate [cytosol] + Pyruvate [cytosol]
   Genes: (WP_012765281.1 and WP_015854855.1 and WP_015854856.1) or (WP_012765434.1 and WP_015854855.1 and WP_015854856.1) or (WP_012765435.1 and WP_015854855.1 and WP_015854856.1)

48. L-ascorbate transport via PEP:Pyr PTS (periplasm) (ASCBptspp)
   Phosphoenolpyruvate [cytosol] + L-Ascorbate [periplasm] → L-ascorbate-6-phosphate [cytosol] + Pyruvate [cytosol]

49. L-asparagine reversible transport via proton symport (periplasm) (ASNt2rpp)
   L-Asparagine [periplasm] + H+ [periplasm] ⇌ L-Asparagine [cytosol] + H+ [cytosol]
   Genes: WP_015854707.1

50. Arsenite transporter via sodium antiport (periplasm) (ASO3t4pp)
   Arsenite [cytosol] + Sodium [periplasm] → Sodium [cytosol] + Arsenite [periplasm]
   Genes: WP_015854783.1

51. L-aspartate transport via ABC system (periplasm) (ASPabcpp), EC 3.6.3.21
   ATP [cytosol] + H2O [cytosol] + L-Aspartate [periplasm] → ADP [cytosol] + L-Aspartate [cytosol] + H+ [cytosol] + Phosphate [cytosol]
   Genes: (WP_012764722.1 and WP_012764723.1 and WP_012764724.1 and WP_012764725.1) or (WP_015855355.1 and WP_015855356.1 and WP_015855357.1 and WP_023638513.1)

52. Aspartate transport via proton symport (2 H) (periplasm) (ASPt2_2pp)
   L-Aspartate [periplasm] + 2 H+ [periplasm] → L-Aspartate [cytosol] + 2 H+ [cytosol]
   Genes: WP_012764884.1 or WP_015855535.1

53. L-asparate transport via proton symport (3 H) (periplasm) (ASPt2_3pp)
   L-Aspartate [periplasm] + 3 H+ [periplasm] → L-Aspartate [cytosol] + 3 H+ [cytosol]
   Genes: WP_015855069.1

54. L-aspartate transport in via proton symport (periplasm) (ASPt2pp)
   L-Aspartate [periplasm] + H+ [periplasm] → L-Aspartate [cytosol] + H+ [cytosol]
   Genes: WP_023638201.1

55. Beta-alanine transport in via proton symport (periplasm) (BALAt2pp)
   Beta-Alanine [periplasm] + H+ [periplasm] → Beta-Alanine [cytosol] + H+ [cytosol]
   Genes: WP_012763853.1 or WP_012765066.1

56. Butanol transport via proton symport (periplasm) (BTOHt2rpp)
   H+ [periplasm] + Butanol [periplasm] ⇌ H+ [cytosol] + Butanol [cytosol]

57. Butanesulfonate transport via ABC system (periplasm) (BUTSO3abcpp)
   ATP [cytosol] + H2O [cytosol] + Butanesulfonate [periplasm] → ADP [cytosol] + Butanesulfonate [cytosol] + H+ [cytosol] + Phosphate [cytosol]
   Genes: WP_012765255.1 and WP_012765256.1 and WP_012765258.1

58. Cellobiose transport via PEPPyr PTS (CELBpts)
   Phosphoenolpyruvate [cytosol] + Cellobiose [extracellular space] → Pyruvate [cytosol] + 6pgg c [cytosol]

59. L-Cysteinylglycine (Cys-Gly) transport via ABC system (periplasm) (CGLYabcpp)
   ATP [cytosol] + H2O [cytosol] + Cys-Gly [periplasm] → ADP [cytosol] + Cys-Gly [cytosol] + H+ [cytosol] + Phosphate [cytosol]
   Genes: WP_015855548.1 and WP_015855549.1 and WP_015855550.1 and WP_015855551.1 and WP_015855552.1

60. Chitobiose transport via PEP:Pyr PTS (periplasm) (CHTBSptspp)
   Phosphoenolpyruvate [cytosol] + N,N'-diacetylchitobiose [periplasm] → Diacetylchitobiose-6-phosphate [cytosol] + Pyruvate [cytosol]
   Genes: WP_015854856.1

61. CITt kt (CITt_kt)
   Citrate [periplasm] + H+ [periplasm] → Citrate [cytosol] + H+ [cytosol]
   Genes: WP_015854608.1

62. CO2 transporter via diffusion (periplasm) (CO2tpp)
   CO2 [periplasm] ⇌ CO2 [cytosol]
   Genes: none (spontaneous)

63. D-carnitine transport via ABC system (periplasm) (CRNDabcpp)
   ATP [cytosol] + H2O [cytosol] + D-Carnitine [periplasm] → ADP [cytosol] + D-Carnitine [cytosol] + H+ [cytosol] + Phosphate [cytosol]

64. D-carnitine outward transport (H+ antiport) (CRNDt2rpp)
   D-Carnitine [periplasm] + H+ [periplasm] ⇌ D-Carnitine [cytosol] + H+ [cytosol]
   Genes: WP_012764209.1

65. L-carnitine outward transport (H+ antiport) (CRNt2rpp)
   L-Carnitine [periplasm] + H+ [periplasm] ⇌ L-Carnitine [cytosol] + H+ [cytosol]
   Genes: WP_012764209.1

66. Cytosine transport in via proton symport (periplasm) (CSNt2pp)
   Cytosine [periplasm] + H+ [periplasm] → Cytosine [cytosol] + H+ [cytosol]
   Genes: WP_012764409.1

67. Crotonobetaine transport via ABC system (periplasm) (CTBTabcpp)
   ATP [cytosol] + H2O [cytosol] + Crotonobetaine [periplasm] → ADP [cytosol] + Crotonobetaine [cytosol] + H+ [cytosol] + Phosphate [cytosol]

68. Cronobetaine outward transport (H+ antiport) (CTBTt2rpp)
   Crotonobetaine [periplasm] + H+ [periplasm] ⇌ Crotonobetaine [cytosol] + H+ [cytosol]
   Genes: WP_012764209.1

69. Cyanate transport via proton symport (periplasm) (CYNTt2pp)
   Cyanate [periplasm] + H+ [periplasm] → Cyanate [cytosol] + H+ [cytosol]
   Genes: WP_015854076.1

70. D-cysteine uptake via ABC system (periplasm) (CYSDabcpp)
   ATP [cytosol] + H2O [cytosol] + D-Cysteine [periplasm] → ADP [cytosol] + D-Cysteine [cytosol] + H+ [cytosol] + Phosphate [cytosol]

71. Cytidine transport in via proton symport (periplasm) (CYTDt2pp)
   Cytidine [periplasm] + H+ [periplasm] ⇌ Cytidine [cytosol] + H+ [cytosol]
   Genes: WP_015854383.1

72. Deoxyadenosine transport in via proton symport (periplasm) (DADNt2pp)
   Deoxyadenosine [periplasm] + H+ [periplasm] → Deoxyadenosine [cytosol] + H+ [cytosol]
   Genes: WP_015854383.1

73. D-alanine transport in via proton symport (periplasm) (DALAt2pp)
   D-Alanine [periplasm] + H+ [periplasm] → D-Alanine [cytosol] + H+ [cytosol]
   Genes: WP_012763853.1 or WP_012765066.1

74. Deoxycytidine transport in via proton symport (periplasm) (DCYTt2pp)
   Deoxycytidine [periplasm] + H+ [periplasm] → Deoxycytidine [cytosol] + H+ [cytosol]
   Genes: WP_015854383.1

75. 2-dehydro-3-deoxy-D-gluconate transport via proton symport, reversible (periplasm) (DDGLCNt2rpp)
   2-Dehydro-3-deoxy-D-gluconate [periplasm] + H+ [periplasm] ⇌ 2-Dehydro-3-deoxy-D-gluconate [cytosol] + H+ [cytosol]
   Genes: WP_012765321.1 or WP_015853848.1

76. Deoxy D ribose transport via proton symport periplasm (DRIBtpp)
   H+ [periplasm] + Deoxyribose [periplasm] ⇌ H+ [cytosol] + Deoxyribose [cytosol]

77. D-serine transport in via proton symport (periplasm) (DSERt2pp)
   H+ [periplasm] + D-Serine [periplasm] → H+ [cytosol] + D-Serine [cytosol]
   Genes: WP_012763853.1 or WP_012765066.1

78. Deoxyuridine transport in via proton symport (periplasm) (DURIt2pp)
   Deoxyuridine [periplasm] + H+ [periplasm] → Deoxyuridine [cytosol] + H+ [cytosol]
   Genes: WP_015854383.1

79. 1-deoxy-d-xyluose transport (DXYLUDtpp)
   H+ [periplasm] + 1-deoxy-D-xylulose [periplasm] → 1-deoxy-D-xylulose [cytosol] + H+ [cytosol]

80. Ethanesulfonate transport via ABC system (periplasm) (ETHSO3abcpp)
   ATP [cytosol] + H2O [cytosol] + Ethanesulfonate [periplasm] → ADP [cytosol] + Ethanesulfonate [cytosol] + H+ [cytosol] + Phosphate [cytosol]
   Genes: WP_012765255.1 and WP_012765256.1 and WP_012765258.1

81. Ethanol reversible transport via diffusion (periplasm) (ETOHtrpp)
   Ethanol [periplasm] ⇌ Ethanol [cytosol]
   Genes: none (spontaneous)

82. Fatty-acid--CoA ligase (butanoate transport via vectoral Co-A coupling) (FACOAL40t2pp)
   ATP [cytosol] + CoA [cytosol] + Butyrate (n-C4:0) [periplasm] + H+ [periplasm] → AMP [cytosol] + Butanoyl-CoA [cytosol] + H+ [cytosol] + Diphosphate [cytosol]
   Genes: WP_012763753.1

83. Formaldehyde transport via diffusion (periplasm) (FALDtpp)
   Formaldehyde [periplasm] ⇌ Formaldehyde [cytosol]
   Genes: none (spontaneous)

84. Iron (II) transport via ABC system (GTP) (periplasm) (FE2Gabcpp)
   GTP [cytosol] + H2O [cytosol] + Fe2+ [periplasm] → Fe2+ [cytosol] + GDP [cytosol] + H+ [cytosol] + Phosphate [cytosol]
   Genes: WP_012765459.1

85. Iron (III) transport via ABC system (GTP) (periplasm) (FE3Gabcpp)
   GTP [cytosol] + H2O [cytosol] + Fe3+ [periplasm] → Fe3+ [cytosol] + GDP [cytosol] + H+ [cytosol] + Phosphate [cytosol]
   Genes: WP_012765459.1

86. Enterochelin transport (secretion) (FEENTERtpp)
   Enterochelin [cytosol] + H+ [periplasm] → H+ [cytosol] + Enterochelin [periplasm]
   Genes: WP_012765115.1

87. Formamide transport (FOAMtrpp)
   Formamide [cytosol] ⇌ Formamide [periplasm]

88. Fructose transport via PEP:Pyr PTS (f6p generating) (periplasm) (FRUpts2pp)
   Phosphoenolpyruvate [cytosol] + D-Fructose [periplasm] → D-Fructose 6-phosphate [cytosol] + Pyruvate [cytosol]
   Genes: (WP_015853721.1 and WP_015853722.1 and WP_015854855.1 and WP_023638305.1) or (WP_015853721.1 and WP_015853722.1 and WP_015854855.1 and WP_015854856.1 and WP_023638305.1)

89. D-fructose transport via PEP:Pyr PTS (periplasm) (FRUptspp)
   Phosphoenolpyruvate [cytosol] + D-Fructose [periplasm] → D-Fructose 1-phosphate [cytosol] + Pyruvate [cytosol]
   Genes: (WP_015854018.1 and WP_015854855.1 and WP_015855315.1) or (WP_015854018.1 and WP_015854855.1 and WP_015854856.1 and WP_015855315.1)

90. Fumarate transport via proton symport (2 H) (periplasm) (FUMt2_2pp)
   Fumarate [periplasm] + 2 H+ [periplasm] → Fumarate [cytosol] + 2 H+ [cytosol]
   Genes: WP_012764884.1 or WP_015855535.1

91. Succinate:fumarate antiporter (periplasm) (SUCFUMtpp)
   Succinate [cytosol] + Fumarate [periplasm] ⇌ Fumarate [cytosol] + Succinate [periplasm]
   Genes: WP_015855069.1

92. Succinate transport via proton symport (2 H) (periplasm) (SUCCt2_2pp)
   2 H+ [periplasm] + Succinate [periplasm] → 2 H+ [cytosol] + Succinate [cytosol]
   Genes: WP_012764884.1 or WP_015855535.1

93. Tartrate/succinate antiporter (periplasm) (TARTRt7pp)
   Succinate [cytosol] + L-tartrate [periplasm] ⇌ L-tartrate [cytosol] + Succinate [periplasm]
   Genes: WP_015855557.1

94. Succintate transport via proton symport (3 H) (periplasm) (SUCCt2_3pp)
   3 H+ [periplasm] + Succinate [periplasm] → 3 H+ [cytosol] + Succinate [cytosol]
   Genes: WP_015855069.1

95. Fumarate transport via proton symport (3 H) (periplasm) (FUMt2_3pp)
   Fumarate [periplasm] + 3 H+ [periplasm] → Fumarate [cytosol] + 3 H+ [cytosol]
   Genes: WP_015855069.1

96. Sn-glycerol-3-phosphocholine transport via ABC system (periplasm) (G3PCabcpp)
   ATP [cytosol] + H2O [cytosol] + Sn-Glycero-3-phosphocholine [periplasm] → ADP [cytosol] + Sn-Glycero-3-phosphocholine [cytosol] + H+ [cytosol] + Phosphate [cytosol]
   Genes: WP_015855503.1 and WP_015855504.1 and WP_015855505.1 and WP_015855506.1

97. Sn-glycerol-3-phosphoethanolamine transport via ABC system (periplasm) (G3PEabcpp)
   ATP [cytosol] + H2O [cytosol] + Sn-Glycero-3-phosphoethanolamine [periplasm] → ADP [cytosol] + Sn-Glycero-3-phosphoethanolamine [cytosol] + H+ [cytosol] + Phosphate [cytosol]
   Genes: WP_015855503.1 and WP_015855504.1 and WP_015855505.1 and WP_015855506.1

98. Sn-glycerol-3-phosphoglycerol transport via ABC system (periplasm) (G3PGabcpp)
   ATP [cytosol] + H2O [cytosol] + Glycerophosphoglycerol [periplasm] → ADP [cytosol] + Glycerophosphoglycerol [cytosol] + H+ [cytosol] + Phosphate [cytosol]
   Genes: WP_015855503.1 and WP_015855504.1 and WP_015855505.1 and WP_015855506.1

99. Sn-glycerol-3-phosphoethanolamine transport via ABC system (periplasm) (G3PIabcpp)
   ATP [cytosol] + H2O [cytosol] + Sn-Glycero-3-phospho-1-inositol [periplasm] → ADP [cytosol] + Sn-Glycero-3-phospho-1-inositol [cytosol] + H+ [cytosol] + Phosphate [cytosol]
   Genes: WP_015855503.1 and WP_015855504.1 and WP_015855505.1 and WP_015855506.1

100. Sn-glycerol-3-phosphoserine transport via ABC system (periplasm) (G3PSabcpp)
   ATP [cytosol] + H2O [cytosol] + Glycerophosphoserine [periplasm] → ADP [cytosol] + Glycerophosphoserine [cytosol] + H+ [cytosol] + Phosphate [cytosol]
   Genes: WP_015855503.1 and WP_015855504.1 and WP_015855505.1 and WP_015855506.1

101. D-galactose transport via ABC system (periplasm) (GALabcpp), EC 3.6.3.17
   ATP [cytosol] + H2O [cytosol] + D-Galactose [periplasm] → ADP [cytosol] + D-Galactose [cytosol] + H+ [cytosol] + Phosphate [cytosol]
   Genes: (WP_012764681.1 and WP_012764682.1 and WP_012764683.1) or (WP_012764605.1 and WP_012764606.1 and WP_012764607.1 and WP_012764608.1)

102. L-galactonate transport via proton symport (periplasm) (GALCTNLt2pp)
   L-Galactonate [periplasm] + H+ [periplasm] → L-Galactonate [cytosol] + H+ [cytosol]
   Genes: WP_012765020.1 or WP_012765457.1

103. D-galactonate transport via proton symport (periplasm) (GALCTNt2pp)
   D-Galactonate [periplasm] + H+ [periplasm] → D-Galactonate [cytosol] + H+ [cytosol]
   Genes: WP_012764570.1

104. D-galactarte transport via proton symport, reversible (periplasm) (GALCTt2rpp)
   D-Galactarate [periplasm] + H+ [periplasm] ⇌ D-Galactarate [cytosol] + H+ [cytosol]
   Genes: WP_012764469.1 or WP_015854160.1

105. Galactitol transport via PEP:Pyr PTS (periplasm) (GALTptspp)
   Phosphoenolpyruvate [cytosol] + Galactitol [periplasm] → Galactitol 1-phosphate [cytosol] + Pyruvate [cytosol]

106. D-galacturonate transport via proton symport, reversible (periplasm) (GALURt2rpp)
   D-Galacturonate [periplasm] + H+ [periplasm] ⇌ D-Galacturonate [cytosol] + H+ [cytosol]
   Genes: WP_015855047.1

107. D-glucosamine transport via PEP:Pyr PTS (periplasm) (GAMptspp)
   Phosphoenolpyruvate [cytosol] + D-Glucosamine [periplasm] → D-Glucosamine 6-phosphate [cytosol] + Pyruvate [cytosol]
   Genes: (WP_015853721.1 and WP_015853722.1 and WP_015854855.1 and WP_023638305.1) or (WP_015853721.1 and WP_015853722.1 and WP_015854855.1 and WP_015854856.1 and WP_023638305.1)

108. D-glucose transport via ABC system (periplasm) (GLCabcpp), EC 3.6.3.17
   ATP [cytosol] + H2O [cytosol] + D-Glucose [periplasm] → ADP [cytosol] + D-Glucose [cytosol] + H+ [cytosol] + Phosphate [cytosol]
   Genes: WP_012764681.1 and WP_012764682.1 and WP_012764683.1

109. D-gluconate transport via proton symport, reversible (periplasm) (GLCNt2rpp)
   D-Gluconate [periplasm] + H+ [periplasm] ⇌ D-Gluconate [cytosol] + H+ [cytosol]
   Genes: WP_012763863.1 or WP_012763907.1

110. D-glucose transport via PEP:Pyr PTS (periplasm) (GLCptspp)
   Phosphoenolpyruvate [cytosol] + D-Glucose [periplasm] → D-Glucose 6-phosphate [cytosol] + Pyruvate [cytosol]
   Genes: (WP_015854855.1 and WP_015854857.1) or (WP_012765211.1 and WP_015854855.1 and WP_015854857.1) or (WP_012765211.1 and WP_015854855.1 and WP_015854856.1 and WP_015854857.1) or (WP_015853721.1 and WP_015853722.1 and WP_015854855.1 and WP_023638305.1) or (WP_015853721.1 and WP_015853722.1 and WP_015854855.1 and WP_015854856.1 and WP_023638305.1)

111. D-glucarate transport via proton symport, reversible (periplasm) (GLCRt2rpp)
   D-Glucarate [periplasm] + H+ [periplasm] ⇌ D-Glucarate [cytosol] + H+ [cytosol]
   Genes: WP_012764469.1 or WP_015854160.1

112. D-glucuronate transport via proton symport, reversible (periplasm) (GLCURt2rpp)
   D-Glucuronate [periplasm] + H+ [periplasm] ⇌ D-Glucuronate [cytosol] + H+ [cytosol]
   Genes: WP_012765321.1 or WP_015855047.1

113. L-glutamine transport via ABC system (periplasm) (GLNabcpp), EC 3.6.3.21
   ATP [cytosol] + H2O [cytosol] + L-Glutamine [periplasm] → ADP [cytosol] + L-Glutamine [cytosol] + H+ [cytosol] + Phosphate [cytosol]
   Genes: (WP_012764026.1 and WP_012764536.1) or (WP_015854080.1 and WP_015854081.1 and WP_015854082.1)

114. L-glutamate transport via ABC system (periplasm) (GLUabcpp), EC 3.6.3.21
   ATP [cytosol] + H2O [cytosol] + L-Glutamate [periplasm] → ADP [cytosol] + L-Glutamate [cytosol] + H+ [cytosol] + Phosphate [cytosol]
   Genes: (WP_012764722.1 and WP_012764723.1 and WP_012764724.1 and WP_012764725.1) or (WP_015855355.1 and WP_015855356.1 and WP_015855357.1 and WP_023638513.1)

115. 4-aminobutyrate/glutamate antiport (periplasm) (GLUABUTt7pp)
   4-Aminobutanoate [cytosol] + L-Glutamate [periplasm] ⇌ L-Glutamate [cytosol] + 4-Aminobutanoate [periplasm]

116. L-glutamate transport via proton symport, reversible (periplasm) (GLUt2rpp)
   L-Glutamate [periplasm] + H+ [periplasm] ⇌ L-Glutamate [cytosol] + H+ [cytosol]
   Genes: WP_023638201.1

117. Glyceraldehyde facilitated diffusion (periplasm) (GLYALDtpp)
   D-Glyceraldehyde [periplasm] ⇌ D-Glyceraldehyde [cytosol]
   Genes: WP_015855447.1

118. Glycine betaine transport via proton symport (periplasm) (GLYBt2pp)
   Glycine betaine [periplasm] + H+ [periplasm] → Glycine betaine [cytosol] + H+ [cytosol]

119. Sn-Glycerol 2-phosphate transport via ABC system (periplasm) (GLYC2Pabcpp)
   ATP [cytosol] + H2O [cytosol] + Glycerol 2-phosphate [periplasm] → ADP [cytosol] + Glycerol 2-phosphate [cytosol] + H+ [cytosol] + Phosphate [cytosol]
   Genes: WP_015855503.1 and WP_015855504.1 and WP_015855505.1 and WP_015855506.1

120. Sn-Glycerol 3-phosphate transport via ABC system (periplasm) (GLYC3Pabcpp), EC 3.6.3.20
   ATP [cytosol] + H2O [cytosol] + Glycerol 3-phosphate [periplasm] → ADP [cytosol] + Glycerol 3-phosphate [cytosol] + H+ [cytosol] + Phosphate [cytosol]
   Genes: WP_015855503.1 and WP_015855504.1 and WP_015855505.1 and WP_015855506.1

121. Glycerol-3-phosphate : phosphate antiporter (periplasm) (GLYC3Pt6pp)
   Phosphate [cytosol] + Glycerol 3-phosphate [periplasm] → Glycerol 3-phosphate [cytosol] + Phosphate [periplasm]
   Genes: WP_012763887.1

122. D-glycerate transport via proton symport, reversible (periplasm) (GLYCAt2rpp)
   (R)-Glycerate [periplasm] + H+ [periplasm] ⇌ (R)-Glycerate [cytosol] + H+ [cytosol]
   Genes: WP_012764469.1 or WP_015854160.1

123. Glycolate transport via proton symport, reversible (periplasm) (GLYCLTt2rpp)
   Glycolate [periplasm] + H+ [periplasm] ⇌ Glycolate [cytosol] + H+ [cytosol]

124. Glycolate transport via sodium symport (periplasm) (GLYCLTt4pp)
   Glycolate [periplasm] + Sodium [periplasm] → Glycolate [cytosol] + Sodium [cytosol]
   Genes: WP_015854924.1

125. Glycerol transport via channel (periplasm) (GLYCtpp)
   Glycerol [cytosol] ⇌ Glycerol [periplasm]
   Genes: WP_015855447.1 (can also be spontaneous)

126. Glycine transport in via proton symport (periplasm) (GLYt2pp)
   Glycine [periplasm] + H+ [periplasm] → Glycine [cytosol] + H+ [cytosol]
   Genes: WP_012763853.1 or WP_012765066.1

127. Guanine transport in via proton symport (periplasm) (GUAt2pp)
   Guanine [periplasm] + H+ [periplasm] → Guanine [cytosol] + H+ [cytosol]
   Genes: WP_012764978.1 or WP_015855598.1

128. H2O transport via diffusion (periplasm) (H2Otpp)
   H2O [periplasm] ⇌ H2O [cytosol]
   Genes: none (spontaneous)

129. H2s transport (periplasm) (H2St1pp)
   Hydrogen sulfide [cytosol] → Hydrogen sulfide [periplasm]
   Genes: none (spontaneous)

130. Hydrogen transport diffusion (periplasm) (H2tpp)
   H2 [periplasm] ⇌ H2 [cytosol]
   Genes: none (spontaneous)

131. L-histidine transport via ABC system (periplasm) (HISabcpp), EC 3.6.3.21
   ATP [cytosol] + H2O [cytosol] + L-Histidine [periplasm] → ADP [cytosol] + H+ [cytosol] + L-Histidine [cytosol] + Phosphate [cytosol]
   Genes: (WP_012764026.1 and WP_012764536.1) or (WP_015854248.1 and WP_015854249.1 and WP_015854250.1 and WP_015854251.1) or (WP_015855355.1 and WP_015855356.1 and WP_015855357.1 and WP_023638513.1)

132. L-homoserineserine efflux via proton symport (HOMt2pp)
   L-Homoserine [cytosol] + H+ [periplasm] → H+ [cytosol] + L-Homoserine [periplasm]
   Genes: WP_012763884.1 or WP_015854079.1

133. Hypoxanthine transport in via proton symport (periplasm) (HXANt2pp)
   H+ [periplasm] + Hypoxanthine [periplasm] → H+ [cytosol] + Hypoxanthine [cytosol]
   Genes: WP_012764978.1

134. ICITt kt (ICITt_kt)
   H+ [periplasm] + Isocitrate [periplasm] ⇌ H+ [cytosol] + Isocitrate [cytosol]
   Genes: WP_015854608.1

135. L-idonate transport via proton symport, reversible (periplasm) (IDONt2rpp), EC 3.6.3
   H+ [periplasm] + L-Idonate [periplasm] ⇌ H+ [cytosol] + L-Idonate [cytosol]
   Genes: WP_012763863.1

136. L-isoleucine transport via ABC system (periplasm) (ILEabcpp)
   ATP [cytosol] + H2O [cytosol] + L-Isoleucine [periplasm] → ADP [cytosol] + H+ [cytosol] + L-Isoleucine [cytosol] + Phosphate [cytosol]
   Genes: (WP_015855355.1 and WP_015855356.1 and WP_015855357.1 and WP_023638513.1) or (WP_012764437.1 and WP_015855513.1 and WP_015855514.1 and WP_015855515.1 and WP_015855517.1) or (WP_015855513.1 and WP_015855514.1 and WP_015855515.1 and WP_015855516.1 and WP_015855517.1)